One subsystem of EMBL GEMs Bacillus akibai JCM 9157, a genome-scale metabolic model of Bacillus akibai JCM 9157: 18 reactions and 12 genes.
The model file names no subsystems; reactions are grouped by the subsystem or pathway that their identifiers have in BiGG, VMH, KEGG or MetaCyc, so a group may be only a fragment of its pathway.

1. Calcium / sodium antiporter (1:1)
   Calcium [cytosol] + Sodium [periplasm] <-> Sodium [cytosol] + Calcium [periplasm]
   Genes: WP_035662782.1 or WP_035667273.1

2. Chloride transport out via proton antiport (2:1) (periplasm)
   H+ [cytosol] + 2 Chloride [periplasm] -> 2 Chloride [cytosol] + H+ [periplasm]

3. Cobalt (Co+2) ABC transporter (periplasm)
   ATP [cytosol] + Co2+ [cytosol] + H2O [cytosol] -> ADP [cytosol] + H+ [cytosol] + Phosphate [cytosol] + Co2+ [periplasm]
   Genes: WP_081734231.1

4. Cuprous Oxidase (Cu+1), EC 1.16.3
   4 Cu+ + 4 H+ + O2 -> 4 Cu2+ + 2 H2O  (periplasm)
   Genes: WP_035667936.1

5. Copper transport in via permease (no H+)
   Cu2+ [periplasm] -> Cu2+ [cytosol]

6. Iron (II) transport via ABC system (periplasm)
   ATP [cytosol] + H2O [cytosol] + Fe2+ [periplasm] -> ADP [cytosol] + Fe2+ [cytosol] + H+ [cytosol] + Phosphate [cytosol]
   Genes: WP_035662933.1 or WP_035664363.1

7. Ferroxidase, EC 1.16.3.1
   4 Fe2+ + 4 H+ + O2 -> 4 Fe3+ + 2 H2O  (periplasm)
   Genes: WP_035667936.1

8. Iron (III) transport via ABC system (periplasm to cytoplasm), EC 3.6.3.30
   ATP [cytosol] + H2O [cytosol] + Fe3+ [periplasm] -> ADP [cytosol] + Fe3+ [cytosol] + H+ [cytosol] + Phosphate [cytosol]
   Genes: WP_035661067.1 and WP_035661068.1 and WP_035661272.1

9. Potassium transport out via proton antiport (periplasm)
   Potassium [cytosol] + H+ [periplasm] -> H+ [cytosol] + Potassium [periplasm]
   Genes: WP_035663784.1

10. Magnesium (Mg+2) ABC transporter (ubtake, periplasm), EC 3.6.3.2
   ATP [cytosol] + H2O [cytosol] + Magnesium [periplasm] -> ADP [cytosol] + H+ [cytosol] + Magnesium [cytosol] + Phosphate [cytosol]
   Genes: WP_035663104.1

11. Molybdate transport via ABC system (periplasm), EC 3.6.3.29
   ATP [cytosol] + H2O [cytosol] + Molybdate [periplasm] -> ADP [cytosol] + H+ [cytosol] + Molybdate [cytosol] + Phosphate [cytosol]

12. Nitrious oxide transport (diffusion)
   Nitrous oxide [periplasm] <-> Nitrous oxide [cytosol]
   Genes: none (spontaneous)

13. Sodium transport out via proton antiport (cytoplasm to periplasm)
   Sodium [cytosol] + H+ [periplasm] -> H+ [cytosol] + Sodium [periplasm]
   Genes: WP_035663784.1

14. Ammonia reversible transport (periplasm)
   Ammonium [periplasm] <-> Ammonium [cytosol]
   Genes: none (spontaneous)

15. Nickle (Ni+2) transport out via proton antiport (periplasm)
   Nickel [cytosol] + H+ [periplasm] -> H+ [cytosol] + Nickel [periplasm]

16. Nitrate transport in via nitrite antiport (periplasm)
   Nitrite [cytosol] + Nitrate [periplasm] -> Nitrate [cytosol] + Nitrite [periplasm]
   Genes: WP_035664410.1

17. O2 transport via diffusion (periplasm)
   O2 [periplasm] <-> O2 [cytosol]
   Genes: none (spontaneous)

18. Sulfate transport via ABC system (periplasm), EC 3.6.3.25
   ATP [cytosol] + H2O [cytosol] + Sulfate [periplasm] -> ADP [cytosol] + H+ [cytosol] + Phosphate [cytosol] + Sulfate [cytosol]

Subsystem: Inorganic Ion Transport and Metabolism